# Pyruvate metabolism - Oceanobacillus kimchii
KEGG pathway okm00620
Organism: Oceanobacillus kimchii (Prokaryotes > Bacteria > Bacilli > Oceanobacillus)
Derived from the reference map by orthology, which does not show that the pathway is active here.
Only part of this genome's gene assignments is listed here.
Class: Metabolism > Carbohydrate metabolism

Reactions:
- Pyruvate + Thiamin diphosphate => 2-(alpha-Hydroxyethyl)thiamine diphosphate. Pyruvate + Thiamin diphosphate <=> 2-(alpha-Hydroxyethyl)thiamine diphosphate + CO2 (R00014, EC 1.2.4.1). Catalysed by pyruvate dehydrogenase E1 component subunit alpha: pdhA (ACN6MR_07010).
- 2-(alpha-Hydroxyethyl)thiamine diphosphate + Enzyme N6-(lipoyl)lysine <=> [Dihydrolipoyllysine-residue acetyltransferase] S-acetyldihydrolipoyllysine + Thiamin diphosphate (R03270, EC 1.2.4.1). Catalysed by pyruvate dehydrogenase E1 component subunit alpha: pdhA.
- Enzyme N6-(dihydrolipoyl)lysine <=> Enzyme N6-(lipoyl)lysine. Enzyme N6-(dihydrolipoyl)lysine + NAD+ <=> Enzyme N6-(lipoyl)lysine + NADH + H+ (R07618, EC 1.8.1.4). Catalysed by dihydrolipoyl dehydrogenase: lpdA (ACN6MR_07025), lpdA (ACN6MR_09320), lpdA (ACN6MR_20990).
- Acetyl-CoA <=> Acetyl phosphate. Acetyl-CoA + Orthophosphate <=> CoA + Acetyl phosphate (R00230, EC 2.3.1.8). Catalysed by phosphate acetyltransferase: pta (ACN6MR_15600).
- Oxaloacetate <=> (S)-Malate. (S)-Malate + NAD+ <=> Oxaloacetate + NADH + H+ (R00342, EC 1.1.1.37). Catalysed by malate dehydrogenase: mdh (ACN6MR_10900).
- Phosphoenolpyruvate => Pyruvate. ATP + Pyruvate <=> ADP + Phosphoenolpyruvate (R00200, EC 2.7.1.40). Catalysed by pyruvate kinase: pyk (ACN6MR_10925).
- Pyruvate => Acetyl phosphate. Pyruvate + Orthophosphate + Oxygen <=> Acetyl phosphate + Hydrogen peroxide + CO2 (R00207, EC 1.2.3.3). Catalysed by pyruvate oxidase: ACN6MR_17785.
- Acetate <=> Acetyl adenylate. ATP + Acetate <=> Diphosphate + Acetyl adenylate (R00316, EC 6.2.1.1). Catalysed by acetyl-CoA synthetase: mbcS (ACN6MR_13535), acsA (ACN6MR_18375).
- Acetyl adenylate <=> Acetyl-CoA. Acetyl adenylate + CoA <=> AMP + Acetyl-CoA (R00236, EC 6.2.1.1). Catalysed by acetyl-CoA synthetase: mbcS, acsA.
- Acetyl-CoA => (S)-Malate. (S)-Malate + CoA <=> Acetyl-CoA + H2O + Glyoxylate (R00472, EC 2.3.3.9). Catalysed by malate synthase: aceB (ACN6MR_12405).
- Pyruvate => Oxaloacetate. ATP + Pyruvate + HCO3- <=> ADP + Orthophosphate + Oxaloacetate (R00344, EC 6.4.1.1). Catalysed by pyruvate carboxylase: pyc (ACN6MR_07100).
- Acetyl-CoA => Malonyl-CoA. ATP + Acetyl-CoA + HCO3- <=> ADP + Orthophosphate + Malonyl-CoA (R00742, EC 6.4.1.2). Catalysed by acetyl-CoA carboxylase carboxyl transferase subunit beta: accD (ACN6MR_10940).
- Oxaloacetate <=> Phosphoenolpyruvate. ATP + Oxaloacetate <=> ADP + Phosphoenolpyruvate + CO2 (R00341, EC 4.1.1.49). Catalysed by phosphoenolpyruvate carboxykinase (ATP): pckA (ACN6MR_11685).
- Phosphoenolpyruvate => Pyruvate. Nucleoside triphosphate + Pyruvate <=> NDP + Phosphoenolpyruvate (R02320, EC 2.7.1.40). Catalysed by pyruvate kinase: pyk.
- (S)-Malate <=> Fumarate. (S)-Malate <=> Fumarate + H2O (R01082, EC 4.2.1.2). Catalysed by fumarate hydratase, class II: fumC (ACN6MR_05400).
- Acetaldehyde <=> Acetate. Acetaldehyde + NADP+ + H2O <=> Acetate + NADPH + H+ (R00711, EC 1.2.1.-). Catalysed by aldehyde dehydrogenase: ACN6MR_13030.
- Methylglyoxal => Pyruvate. Methylglyoxal + NAD+ + H2O <=> Pyruvate + NADH + H+ (R00203, EC 1.2.1.22). Catalysed by lactaldehyde dehydrogenase / glycolaldehyde dehydrogenase: aldA (ACN6MR_01585).
- (S)-Lactaldehyde => (S)-Lactate. (S)-Lactaldehyde + NAD+ + H2O <=> (S)-Lactate + NADH + H+ (R01446, EC 1.2.1.22). Catalysed by lactaldehyde dehydrogenase / glycolaldehyde dehydrogenase: aldA.

Modules complete in this genome:
- Phosphate acetyltransferase-acetate kinase pathway, acetyl-CoA => acetate (M00579)
